# Monosporozyma unispora

Carbohydrate-active enzymes of this genome, by CAZy family (locus or protein name [GenBank protein]).
Taxonomy ID: 27294
Lineage: cellular organisms; Eukaryota; Opisthokonta; Fungi; Dikarya; Ascomycota; saccharomyceta; Saccharomycotina; Saccharomycetes; Saccharomycetales; Saccharomycetaceae; Monosporozyma
Glycoside Hydrolases (GH) in 45 proteins; GlycosylTransferases (GT) in 78 proteins; Carbohydrate Esterases (CE) in 1 proteins; Auxiliary Activitys (AA) in 7 proteins; Carbohydrate-Binding Modules (CBM) in 14 proteins

GH5
  MOUN0_D02014 (Exg1) [CAL9728346.1]
  MOUN0_M08834 [CAL9731927.1]
  MOUN0_O08702 (Exg1) [CAL9732893.1]
  MOUN0_N04940 (Exg1) [CAL9732218.1]
  MOUN0_F06634 (Egh1) [CAL9729131.1]
GH13+GH133
  MOUN0_H07690 (Gdb1) [CAL9729809.1]
GH15
  MOUN0_I04214 [CAL9730000.1]
GH16
  MOUN0_N10880 (Kre6) [CAL9732472.1]
  MOUN0_L08988 (Crh1) [CAL9731442.1]
  MOUN0_A00210 (Kre6) [CAL9727537.1]
GH17
  MOUN0_F01090 (Scw11) [CAL9728892.1]
  MOUN0_G03378 (Scw4) [CAL9729298.1]
  MOUN0_H00342 (Scw4) [CAL9729498.1]
  MOUN0_H00232 (Bgl2) [CAL9729493.1]
GH18
  MOUN0_K04324 (Cht4) [CAL9730800.1]
GH18+CBM19
  MOUN0_O08988 (Cts1) [CAL9732906.1]
GH31
  MOUN0_D01640 (Rot2) [CAL9728329.1]
GH37
  MOUN0_M08240 (Nth1) [CAL9731906.1]
GH38
  MOUN0_J08680 (Ams1) [CAL9730562.1]
GH47
  MOUN0_G07404 (Mnl2) [CAL9729464.1]
  MOUN0_G00980 (Mns1) [CAL9729196.1]
  MOUN0_D00298 (Mnl1) [CAL9728271.1]
GH63
  MOUN0_F01068 (Cwh41) [CAL9728891.1]
GH65
  MOUN0_K07888 (Ath1) [CAL9730954.1]
GH72
  MOUN0_F05974 (Gas5) [CAL9729105.1]
  MOUN0_I01794 (Gas3) [CAL9729900.1]
  MOUN0_C00672 (Gas4) [CAL9728039.1]
GH72+CBM43
  MOUN0_G04720 (Gas2) [CAL9729355.1]
  MOUN0_H00276 (Gas1) [CAL9729495.1]
GH76
  MOUN0_A02234 (Dcw1) [CAL9727623.1]
  MOUN0_M09208 (Dfg5) [CAL9731943.1]
GH81
  MOUN0_O06898 (Acf2) [CAL9732821.1]
GH132
  MOUN0_M09362 [CAL9731950.1]
  MOUN0_N08504 (Uth1) [CAL9732375.1]
  MOUN0_J04478 (Sun4) [CAL9730389.1]
  MOUN0_M03246 (Uth1) [CAL9731693.1]
GHnc
  MOUN0_M07404 (Ecm33) [CAL9731872.1]
  MOUN0_E01552 [CAL9728599.1]
  MOUN0_M00716 (Sps2) [CAL9731580.1]
  MOUN0_J02542 (Ecm33) [CAL9730310.1]
  MOUN0_O11694 [CAL9733024.1]
GT1
  MOUN0_J02674 (Alg14) [CAL9730316.1]
  MOUN0_F00540 (Alg13) [CAL9728867.1]
  MOUN0_M01530 (Atg26) [CAL9731617.1]
GT2
  MOUN0_E05754 (Chs3) [CAL9728784.1]
  MOUN0_H03136 (Chs3) [CAL9729614.1]
  MOUN0_E05798 (Chs2) [CAL9728786.1]
  MOUN0_E02058 (Alg5) [CAL9728622.1]
  MOUN0_H07668 (Dpm1) [CAL9729808.1]
  MOUN0_O12618 (Chs1) [CAL9733066.1]
GT3
  MOUN0_J06854 (Gsy1) [CAL9730484.1]
  MOUN0_M05072 (Gsy1) [CAL9731770.1]
GT4
  MOUN0_O10880 (Alg2) [CAL9732988.1]
  MOUN0_I04478 (Alg11) [CAL9730010.1]
  MOUN0_I04918 (Spt14) [CAL9730030.1]
GT8
  MOUN0_M02938 [CAL9731679.1]
  MOUN0_M09472 (Gnt1) [CAL9731955.1]
GT15
  MOUN0_L04500 (Ktr3) [CAL9731251.1]
  MOUN0_L05314 (Kre2) [CAL9731286.1]
  MOUN0_O04060 [CAL9732705.1]
  MOUN0_L04874 (Kre2) [CAL9731266.1]
  MOUN0_M06370 (Yur1) [CAL9731828.1]
  MOUN0_L04368 (Ktr4) [CAL9731245.1]
  MOUN0_M02872 (Yur1) [CAL9731676.1]
  MOUN0_I07976 (Ktr1) [CAL9730159.1]
  MOUN0_L07888 (Ktr5) [CAL9731397.1]
  MOUN0_I03884 (Ktr5) [CAL9729986.1]
GT20
  MOUN0_N09186 (Tps1) [CAL9732401.1]
  MOUN0_L00980 (Tps3) [CAL9731095.1]
  MOUN0_M09780 (Tps3) [CAL9731968.1]
  MOUN0_E04148 (Tps2) [CAL9728716.1]
GT22
  MOUN0_K04896 (Smp3) [CAL9730824.1]
  MOUN0_J08328 (Gpi10) [CAL9730548.1]
  MOUN0_E00914 (Alg12) [CAL9728570.1]
  MOUN0_O13080 (Alg9) (fragment) [CAL9733087.1]
GT24
  MOUN0_L10330 (Kre5) [CAL9731499.1]
GT32
  MOUN0_L04676 (Csh1) [CAL9731257.1]
  MOUN0_F00870 (Och1) [CAL9728882.1]
  MOUN0_O03994 (Csh1) [CAL9732702.1]
  MOUN0_N12200 (Hoc1) [CAL9732526.1]
GT33
  MOUN0_N08768 (Alg1) [CAL9732386.1]
GT34
  MOUN0_M05622 (Mnn11) [CAL9731794.1]
  MOUN0_L05204 (Mnn10) [CAL9731281.1]
GT35
  MOUN0_G05358 (Gph1) [CAL9729380.1]
GT39
  MOUN0_F05314 (Pmt2) [CAL9729076.1]
  MOUN0_D02498 (Pmt1) [CAL9728364.1]
  MOUN0_C01904 (Pmt6) [CAL9728091.1]
  MOUN0_G06964 (Pmt2) [CAL9729444.1]
  MOUN0_D02476 (Pmt1) [CAL9728363.1]
  MOUN0_G00628 (Pmt4) [CAL9729180.1]
GT48
  MOUN0_G04698 (Fks1) [CAL9729354.1]
  MOUN0_F01640 (Fks1) [CAL9728915.1]
  MOUN0_G03400 (Fks3) [CAL9729299.1]
GT50
  MOUN0_L09098 (Gpi14) [CAL9731447.1]
GT57
  MOUN0_H03224 (Alg8) [CAL9729618.1]
  MOUN0_O09362 (Alg6) [CAL9732923.1]
GT58
  MOUN0_N07096 (Alg3) [CAL9732314.1]
GT59
  MOUN0_C01310 (Die2) [CAL9728067.1]
GT62
  MOUN0_L04940 (Mnn9) [CAL9731269.1]
  MOUN0_J09472 (Anp1) [CAL9730596.1]
  MOUN0_L00628 (Van1) [CAL9731079.1]
  MOUN0_O04126 (Mnn9) [CAL9732708.1]
GT66
  MOUN0_F00716 (Stt3) [CAL9728875.1]
GT71
  MOUN0_M02036 (Mnn5) [CAL9731639.1]
  MOUN0_C02652 (Mnt3) [CAL9728122.1]
  MOUN0_D04764 (Mnt3) [CAL9728463.1]
  MOUN0_C02586 (Mnt3) [CAL9728119.1]
  MOUN0_H03070 (Mnn2) [CAL9729611.1]
  MOUN0_G00122 (fragment) [CAL9729157.1]
  MOUN0_C02608 (fragment) [CAL9728120.1]
  MOUN0_I00210 (fragment) [CAL9729829.1]
  MOUN0_M01970 (Mnn2) [CAL9731636.1]
GT76
  MOUN0_M08196 (Gpi18) [CAL9731904.1]
GT91
  MOUN0_B01816 [CAL9727849.1]
  MOUN0_A03796 [CAL9727693.1]
  MOUN0_C03928 [CAL9728174.1]
  MOUN0_G05798 (Bmt4) [CAL9729399.1]
  MOUN0_A03840 (fragment) [CAL9727695.1]
  MOUN0_A03818 [CAL9727694.1]
CE4
  MOUN0_B05358 (Cda2) [CAL9727994.1]
AA1
  MOUN0_O14400 (fragment) [CAL9733146.1]
  MOUN0_K00144 (Fet3) [CAL9730620.1]
  MOUN0_C05864 (Fet5) [CAL9728253.1]
AA2
  MOUN0_M02740 (Ccp1) [CAL9731670.1]
AA6
  MOUN0_J07580 [CAL9730516.1]
  MOUN0_J03422 [CAL9730346.1]
  MOUN0_I03708 [CAL9729981.1]
CBM18+GH16
  MOUN0_O02608 (Utr2) [CAL9732642.1]
  MOUN0_N05974 (Crr1) [CAL9732264.1]
CBM21
  MOUN0_F02894 (Pig2) [CAL9728970.1]
  MOUN0_E03774 [CAL9728699.1]
  MOUN0_O09186 [CAL9732915.1]
  MOUN0_D02256 [CAL9728357.1]
CBM48
  MOUN0_I08988 [CAL9730205.1]
  MOUN0_O12266 [CAL9733050.1]
  MOUN0_G05424 (Gal83) [CAL9729382.1]
  MOUN0_K08020 [CAL9730959.1]
CBM48+GH13
  MOUN0_I03246 [CAL9729961.1]